# Peroxisome - Halobacterium sp. DL1
KEGG pathway hdl04146
Organism: Halobacterium sp. DL1 (Prokaryotes > Archaea > Methanobacteriota > Halobacterium)
Derived from the reference map by orthology, which does not show that the pathway is active here.
Class: Cellular Processes > Transport and catabolism

[Genes]
  HALDL1_04805: hypothetical protein [K01897; EC 6.2.1.3]
  HALDL1_10450: AMP-dependent synthetase and ligase [K01897; EC 6.2.1.3]
  HALDL1_15205: hypothetical protein [K01897; EC 6.2.1.3]
  HALDL1_11695: mevalonate kinase [K00869; EC 2.7.1.36]
  HALDL1_12465: alanine--glyoxylate aminotransferase [K00830; EC 2.6.1.44, 2.6.1.45, 2.6.1.51]
  HALDL1_14385: isocitrate dehydrogenase [K00031; EC 1.1.1.42]
  HALDL1_09475: superoxide dismutase [K04564; EC 1.15.1.1]
  HALDL1_10425: superoxide dismutase [K04564; EC 1.15.1.1]
